PpGpp biosynthesis in Microbacterium rhizomatis

Class: Purine metabolism. Proteins placed by automatic annotation (unreviewed entries).

Sub-pathway: ppGpp from GTP
Step 1 of 2: GTP diphosphokinase (EC 2.7.6.5). Genes: F6B43_02420 (A0A5J5J9Z1)
  GTP + ATP = guanosine 3'-diphosphate 5'-triphosphate + AMP [RHEA:22088]
